Glutathione metabolism in Hypsizygus marmoreus

Class: Sulfur metabolism. Proteins placed by automatic annotation (unreviewed entries).

Member: gamma-glutamyltransferase (EC 2.3.2.2); glutathione gamma-glutamate hydrolase (EC 3.4.19.13). Genes: ggt1 (Hypma_002586, A0A369J8M7)
  an N-terminal (5-L-glutamyl)-[peptide] + an alpha-amino acid = 5-L-glutamyl amino acid + an N-terminal L-alpha-aminoacyl-[peptide] [RHEA:23904]
  an S-substituted glutathione + H2O = an S-substituted L-cysteinylglycine + L-glutamate [RHEA:59468]
  glutathione + H2O = L-cysteinylglycine + L-glutamate [RHEA:28807]
